Pathway: Pyruvate metabolism - Pseudoxanthomonas mexicana
KEGG pathway pmex00620
Organism: Pseudoxanthomonas mexicana (Prokaryotes > Bacteria > other Gammaproteobacteria > Pseudoxanthomonas)
The steps and any description are KEGG's general ones. This genome's genes are matched to them by orthology.
Class: Metabolism > Carbohydrate metabolism

[Pyruvate oxidation, pyruvate => acetyl-CoA (module M00307, complete in this genome)]
1) Pyruvate + Thiamin diphosphate => 2-(alpha-Hydroxyethyl)thiamine diphosphate. Pyruvate + Thiamin diphosphate <=> 2-(alpha-Hydroxyethyl)thiamine diphosphate + CO2 (R00014, EC 1.2.4.1). Catalysed by pyruvate dehydrogenase E1 component: aceE (H4W19_14495).
2) 2-(alpha-Hydroxyethyl)thiamine diphosphate + Enzyme N6-(lipoyl)lysine <=> [Dihydrolipoyllysine-residue acetyltransferase] S-acetyldihydrolipoyllysine + Thiamin diphosphate (R03270, EC 1.2.4.1). Catalysed by pyruvate dehydrogenase E1 component: aceE.
3) [Dihydrolipoyllysine-residue acetyltransferase] S-acetyldihydrolipoyllysine <=> Acetyl-CoA + Enzyme N6-(dihydrolipoyl)lysine. Acetyl-CoA + Enzyme N6-(dihydrolipoyl)lysine <=> CoA + [Dihydrolipoyllysine-residue acetyltransferase] S-acetyldihydrolipoyllysine (R02569, EC 2.3.1.12). Catalysed by pyruvate dehydrogenase E2 component (dihydrolipoyllysine-residue acetyltransferase): H4W19_11610.
* Alternative to steps 1-3: Pyruvate => Acetyl-CoA. Pyruvate + CoA + NAD+ <=> Acetyl-CoA + CO2 + NADH + H+ (R00209, EC 1.2.1.104). Catalysed by pyruvate dehydrogenase E1 component: aceE; dihydrolipoyl dehydrogenase: lpdA (H4W19_11605), lpdA (H4W19_03080); pyruvate dehydrogenase E2 component (dihydrolipoyllysine-residue acetyltransferase): H4W19_11610.
4) Enzyme N6-(dihydrolipoyl)lysine <=> Enzyme N6-(lipoyl)lysine. Enzyme N6-(dihydrolipoyl)lysine + NAD+ <=> Enzyme N6-(lipoyl)lysine + NADH + H+ (R07618, EC 1.8.1.4). Catalysed by dihydrolipoyl dehydrogenase: lpdA.

[CAM (Crassulacean acid metabolism), dark (module M00168, complete in this genome)]
1) Phosphoenolpyruvate + CO2 => Oxaloacetate. Orthophosphate + Oxaloacetate <=> H2O + Phosphoenolpyruvate + CO2 (R00345, EC 4.1.1.31). Catalysed by phosphoenolpyruvate carboxylase: ppc (H4W19_16770).
2) Oxaloacetate <=> (S)-Malate. (S)-Malate + NAD+ <=> Oxaloacetate + NADH + H+ (R00342, EC 1.1.1.37). Catalysed by malate dehydrogenase: H4W19_18130.

[Further reactions]
* (S)-Malate <=> Pyruvate + CO2. (S)-Malate + NADP+ <=> Pyruvate + CO2 + NADPH + H+ (R00216, EC 1.1.1.40). Catalysed by malate dehydrogenase (oxaloacetate-decarboxylating)(NADP+): H4W19_14470.
* Pyruvate <=> Phosphoenolpyruvate. ATP + Pyruvate + H2O <=> AMP + Phosphoenolpyruvate + Orthophosphate (R00199, EC 2.7.9.2). Catalysed by pyruvate, water dikinase: ppsA (H4W19_04810).
* Phosphoenolpyruvate => Pyruvate. ATP + Pyruvate <=> ADP + Phosphoenolpyruvate (R00200, EC 2.7.1.40). Catalysed by pyruvate kinase: pyk (H4W19_09740).
* Acetyl phosphate => Acetate. Acetyl phosphate + H2O <=> Acetate + Orthophosphate (R00317, EC 3.6.1.7). Catalysed by acylphosphatase: H4W19_17790.
* Acetate <=> Acetyl adenylate. ATP + Acetate <=> Diphosphate + Acetyl adenylate (R00316, EC 6.2.1.1). Catalysed by acetyl-CoA synthetase: acs (H4W19_12255).
* Acetyl adenylate <=> Acetyl-CoA. Acetyl adenylate + CoA <=> AMP + Acetyl-CoA (R00236, EC 6.2.1.1). Catalysed by acetyl-CoA synthetase: acs.
* Acetyl-CoA => Acetoacetyl-CoA. 2 Acetyl-CoA <=> CoA + Acetoacetyl-CoA (R00238, EC 2.3.1.9). Catalysed by acetyl-CoA C-acetyltransferase: H4W19_13745, H4W19_02705.
* Acetyl-CoA => (S)-Malate. (S)-Malate + CoA <=> Acetyl-CoA + H2O + Glyoxylate (R00472, EC 2.3.3.9). Catalysed by malate synthase: H4W19_14625.
* Acetate <=> Acetyl-CoA. Succinyl-CoA + Acetate <=> Acetyl-CoA + Succinate (R10343, EC 2.8.3.18). Catalysed by succinyl-CoA:acetate CoA-transferase: H4W19_09020.
* Acetyl-CoA => Malonyl-CoA. ATP + Acetyl-CoA + HCO3- <=> ADP + Orthophosphate + Malonyl-CoA (R00742, EC 6.4.1.2). Catalysed by acetyl-CoA carboxylase, biotin carboxylase subunit: accC (H4W19_10960); acetyl-CoA carboxylase carboxyl transferase subunit alpha: H4W19_07855; acetyl-CoA carboxylase carboxyl transferase subunit beta: H4W19_06800; acetyl-CoA carboxylase biotin carboxyl carrier protein: H4W19_10955.
* Acetyl-CoA => alpha-Isopropylmalate. alpha-Isopropylmalate + CoA <=> Acetyl-CoA + 3-Methyl-2-oxobutanoic acid + H2O (R01213, EC 2.3.3.13). Catalysed by 2-isopropylmalate synthase: H4W19_15700.
* Pyruvate <=> (R)-Lactate. (R)-Lactate + Quinone <=> Pyruvate + Hydroquinone (R11591, EC 1.1.5.12). Catalysed by D-lactate dehydrogenase (quinone): dld (H4W19_14100).
* (R)-Lactate <=> Pyruvate. (R)-Lactate + NAD+ <=> Pyruvate + NADH + H+ (R00704, EC 1.1.1.28). Catalysed by D-lactate dehydrogenase (quinone): dld.
* Phosphoenolpyruvate => Pyruvate. Nucleoside triphosphate + Pyruvate <=> NDP + Phosphoenolpyruvate (R02320, EC 2.7.1.40). Catalysed by pyruvate kinase: pyk.
* Oxaloacetate <=> Phosphoenolpyruvate. GTP + Oxaloacetate <=> GDP + Phosphoenolpyruvate + CO2 (R00431, EC 4.1.1.32). Catalysed by phosphoenolpyruvate carboxykinase (GTP): H4W19_16990.
* Oxaloacetate <=> Phosphoenolpyruvate. ITP + Oxaloacetate <=> IDP + Phosphoenolpyruvate + CO2 (R00726, EC 4.1.1.32). Catalysed by phosphoenolpyruvate carboxykinase (GTP): H4W19_16990.
* (S)-Malate <=> Fumarate. (S)-Malate <=> Fumarate + H2O (R01082, EC 4.2.1.2). Catalysed by fumarate hydratase, class I: H4W19_06280; fumarate hydratase, class II: H4W19_03120.
* Acetaldehyde <=> Acetate. Acetaldehyde + NADP+ + H2O <=> Acetate + NADPH + H+ (R00711, EC 1.2.1.-). Catalysed by aldehyde dehydrogenase: H4W19_14570.
* Ethanol <=> Acetaldehyde. Ethanol + NAD+ <=> Acetaldehyde + NADH + H+ (R00754, EC 1.1.1.1). Catalysed by S-(hydroxymethyl)glutathione dehydrogenase / alcohol dehydrogenase: H4W19_14370; alcohol dehydrogenase, propanol-preferring: adhP (H4W19_14565).
* (R)-S-Lactoylglutathione => (R)-Lactate. (R)-S-Lactoylglutathione + H2O <=> Glutathione + (R)-Lactate (R01736, EC 3.1.2.6). Catalysed by hydroxyacylglutathione hydrolase: gloB (H4W19_01400).
* (R)-S-Lactoylglutathione <=> Methylglyoxal. (R)-S-Lactoylglutathione <=> Glutathione + Methylglyoxal (R02530, EC 4.4.1.5). Catalysed by lactoylglutathione lyase: H4W19_10350.

[Other genes on the map]
* H4W19_06840: D-glycerate dehydrogenase [K00090; EC 1.1.1.79, 1.1.1.81, 1.1.1.215]

[Modules complete in this genome]
* CAM (Crassulacean acid metabolism), dark (M00168)
* Pyruvate oxidation, pyruvate => acetyl-CoA (M00307)
